# UTS2R
Organism: Macaca mulatta
Protein name: Urotensin-2 receptor

Ligands in cell-cell communication lists:
1. UTS2 (Urotensin-2): listed by ConnectomeDB2025; inferred from the human pair; PMID 10499587, 10581185, 11976263, 12238917, 14550283, 15852036
2. UTS2B: listed by ConnectomeDB2025; inferred from the human pair; PMID 14550283